Pyrimidine salvage in Candidatus Thorarchaeota archaeon bin8

Genome GCA_020355105.1 (Asgardarchaeota); 2 of 11 orthologous groups present.

- SsnA, Cytosine deaminase (COG0402; EC 3.5.4.1): JSW05_03570 (UCH05254.1, 443 aa), JSW05_12180 (UCH04311.1, 465 aa)
  cytosine + H2O + H(+) = uracil + NH4(+)
- Udp, Uridine phosphorylase (COG2820; EC 2.4.2.3): JSW05_06270 (UCH05766.1, 280 aa)
  uridine + phosphate = alpha-D-ribose 1-phosphate + uracil
Not found in this genome: Cdd (COG0295), Upp (COG0035), PyrR (COG2065), Udk (COG0572), DeoA (COG0213), NrdB (COG0208), NrdA (COG0209), Tdk (COG1435), URH1 (COG1957)
